A KEGG organism pathway
Organism: Lacunisphaera limnophila (Prokaryotes > Bacteria > Verrucomicrobiota > Lacunisphaera)
Derived from the reference map by orthology, which does not show that the pathway is active here.

[Genes]
* mutS (Verru16b_02908): DNA mismatch repair protein MutS [K03555]
* mutL (Verru16b_02747): DNA mismatch repair protein MutL [K03572]
* pcrA (Verru16b_01788): ATP-dependent DNA helicase PcrA [K03657; EC 5.6.2.4]
* xseA (Verru16b_01621): Exodeoxyribonuclease 7 large subunit [K03601; EC 3.1.11.6]
* xseB (Verru16b_02851): Exodeoxyribonuclease 7 small subunit [K03602; EC 3.1.11.6]
* recJ (Verru16b_02680): Single-stranded-DNA-specific exonuclease RecJ [K07462; EC 3.1.-.-]
* ssb (Verru16b_03489): Single-stranded DNA-binding protein [K03111]
* dnaE (Verru16b_00049): DNA polymerase III subunit alpha [K02337; EC 2.7.7.7]
* dnaN (Verru16b_01149): DNA polymerase III subunit beta [K02338; EC 2.7.7.7]
* dnaX (Verru16b_02369): DNA polymerase III subunit tau [K02343; EC 2.7.7.7]
* Verru16b_01235: DNA polymerase III subunit delta [K02340; EC 2.7.7.7]
* holB (Verru16b_02911): DNA polymerase III subunit delta' [K02341; EC 2.7.7.7]
* ligA (Verru16b_00003): DNA ligase [K01972; EC 6.5.1.2]

Name of this pathway: Mismatch repair - Lacunisphaera limnophila
KEGG pathway obg03430
Class: Genetic Information Processing > Replication and repair
